EMBL GEMs Deferribacter desulfuricans SSM1: Lipopolysaccharide Biosynthesis / Recycling
Organism: Deferribacter desulfuricans SSM1
47 reactions and 25 genes.
The model file names no subsystems; reactions are grouped by the subsystem or pathway that their identifiers have in BiGG, VMH, KEGG or MetaCyc, so a group may be only a fragment of its pathway.

1. 3-deoxy -D-manno-octulosonic -acid 8-phosphate synthase, EC 2.5.1.55
   D-Arabinose 5-phosphate + H2O + Phosphoenolpyruvate => 3-Deoxy-D-manno-octulosonate 8-phosphate + Phosphate  (cytosol)
   Genes: WP_013007755.1

2. 3-deoxy-manno-octulosonate-8-phosphatase, EC 3.1.3.45
   H2O + 3-Deoxy-D-manno-octulosonate 8-phosphate => 3-Deoxy-D-manno-2-octulosonate + Phosphate  (cytosol)
   Genes: WP_013007757.1

3. 3-deoxy-manno-octulosonate cytidylyltransferase, EC 2.7.7.38
   CTP + 3-Deoxy-D-manno-2-octulosonate => CMP-3-deoxy-D-manno-octulosonate + Diphosphate  (cytosol)
   Genes: WP_013007753.1

4. 3-deoxy-D-manno-octulosonic acid transferase, EC 2.4.99.12
   CMP-3-deoxy-D-manno-octulosonate + 2,3,2'3'-Tetrakis(beta-hydroxymyristoyl)-D-glucosaminyl-1,6-beta-D-glucosamine 1,4'-bisphosphate => CMP + H+ + KDO-lipid IV(A)  (cytosol)
   Genes: WP_013006896.1

5. 3-deoxy-D-manno-octulosonic acid transferase, EC 2.4.99.13
   CMP-3-deoxy-D-manno-octulosonate + KDO-lipid IV(A) => CMP + H+ + KDO(2)-lipid IV(A)  (cytosol)
   Genes: WP_013006896.1

6. Endotoxin Synthesis (lauroyl transferase), EC 2.3.1.241
   Dodecanoyl-ACP (n-C12:0ACP) + KDO(2)-lipid IV(A) => Acyl carrier protein + KDO(2)-lipid IV(A) with laurate  (cytosol)
   Genes: WP_013006897.1

7. UDP-N-acetylglucosamine acyltransferase, EC 2.3.1.129
   (R)-3-Hydroxytetradecanoyl-[acyl-carrier protein] + UDP-N-acetyl-D-glucosamine <=> Acyl carrier protein + UDP-3-O-(3-hydroxytetradecanoyl)-N-acetylglucosamine  (cytosol)
   Genes: WP_013006868.1 or (WP_013006868.1 and WP_013006913.1)

8. UDP-2-N-acetylglucose-2,3-diamine acyltransferase
   (R)-3-Hydroxytetradecanoyl-[acyl-carrier protein] + UDP-2-N-acetylglucose-2,3-diamine <=> Acyl carrier protein + H+ + UDP-3-N-(3-hydroxytetradecanoyl)-2-N-acetylglucosediamine  (cytosol)
   Genes: WP_013006868.1

9. UDP-3-N-2-N-acetylglucosediamine deacetylase
   H2O + UDP-3-N-(3-hydroxytetradecanoyl)-2-N-acetylglucosediamine => Acetate + UDP-3-N-(3-hydroxytetradecanoyl)-glucose-2,3-diamine  (cytosol)

10. UDP-3-N-(3-hydroxymyristoyl)glucosediamine 2-N-acyltransferase
   (R)-3-Hydroxytetradecanoyl-[acyl-carrier protein] + UDP-3-N-(3-hydroxytetradecanoyl)-glucose-2,3-diamine => Acyl carrier protein + H+ + UDP-2,3-bis(3-hydroxytetradecanoyl)glucosediamine  (cytosol)
   Genes: WP_013006866.1

11. Lipid A disaccaride synthase (glucosediaminyl)
   2,3-Bis(3-hydroxytetradecanoyl)-beta-D-glucosediamine 1-phosphate + UDP-2,3-bis(3-hydroxytetradecanoyl)glucosediamine => H+ + UDP + Lipid A Disaccharide (glucosediaminyl)  (cytosol)
   Genes: WP_013008424.1

12. Tetraacyldisaccharide 4'kinase (glucosediaminyl)
   ATP + Lipid A Disaccharide (glucosediaminyl) => ADP + H+ + 2,3,2'3'-Tetrakis(beta-hydroxymyristoyl)-D-glucosaminyl-1,6-beta-D-glucosediaminyl 1,4'-bisphosphate  (cytosol)
   Genes: WP_013007090.1

13. 3-deoxy-D-manno-octulosonic acid transferase (glucosediaminyl)
   CMP-3-deoxy-D-manno-octulosonate + 2,3,2'3'-Tetrakis(beta-hydroxymyristoyl)-D-glucosaminyl-1,6-beta-D-glucosediaminyl 1,4'-bisphosphate => CMP + H+ + KDO-lipid IV(A) (glucosediaminyl)  (cytosol)
   Genes: WP_013006896.1

14. 3-deoxy-D-manno-octulosonic acid transferase (glucosediaminyl)
   CMP-3-deoxy-D-manno-octulosonate + KDO-lipid IV(A) (glucosediaminyl) => CMP + H+ + KDO(2)-lipid IV(A) (glucosediaminyl)  (cytosol)
   Genes: WP_013006896.1

15. Endotoxin Synthesis (lauroyl transferase) (glucosediaminyl)
   Dodecanoyl-ACP (n-C12:0ACP) + KDO(2)-lipid IV(A) (glucosediaminyl) => Acyl carrier protein + KDO(2)-lipid IV(A) with laurate (glucosediaminyl)  (cytosol)
   Genes: WP_013006897.1

16. Endotoxin Synthesis (myristoyl transferase) (glucosediaminyl)
   Myristoyl-ACP (n-C14:0ACP) + KDO(2)-lipid IV(A) with laurate (glucosediaminyl) => Acyl carrier protein + KDO(2)-lipid (A) (glucosediaminyl)  (cytosol)

17. Heptosyltransferase I (LPS core synthesis) (glucosediaminyl)
   ADP-L-glycero-D-manno-heptose + KDO(2)-lipid (A) (glucosediaminyl) => ADP + H+ + Heptosyl-kdo2-lipidA (glucosediaminyl)  (cytosol)

18. Heptosyltransferase II (LPS core synthesis) (glucosediaminyl)
   ADP-L-glycero-D-manno-heptose + Heptosyl-kdo2-lipidA (glucosediaminyl) => ADP + H+ + Heptosyl-heptosyl-kdo2-lipidA (glucosediaminyl)  (cytosol)
   Genes: WP_013007863.1

19. Glucosyltransferase (LPS core synthesis) (glucosediamine) (glucosyl-(1->4Hep1)-heptosyl-(1->3)-heptosyl-(1->5)-kdo2-lipidA)
   UDPglucose + Heptosyl-heptosyl-kdo2-lipidA (glucosediaminyl) => H+ + UDP + Glucosyl-heptosyl-heptosyl-kdo2-lipidA (glucosediamine)  (cytosol)
   Genes: WP_041223551.1

20. Heptosyltransferase (LPS core synthesis) (glucosediamine) (heptosyl-(1->3Hep2)-glucosyl-(1->4Hep1)-heptosyl-(1->3)-heptosyl-(1->5)-kdo2-lipidA)
   ADP-L-glycero-D-manno-heptose + Glucosyl-heptosyl-heptosyl-kdo2-lipidA (glucosediamine) => ADP + H+ + Heptosyl-glucosyl-heptosyl-heptosyl-kdo2-lipidA (glucosediamine)  (cytosol)

21. Geobacter metallireucens modelified lipid A transport via ABC system (periplasm)
   ATP [cytosol] + H2O [cytosol] + Heptosyl-glucosyl-heptosyl-heptosyl-kdo2-lipidA (glucosediamine) [cytosol] => ADP [cytosol] + H+ [cytosol] + Phosphate [cytosol] + Heptosyl-glucosyl-heptosyl-heptosyl-kdo2-lipidA (glucosediamine) [periplasm]
   Genes: WP_013007077.1

22. 4-amino-4-deoxy-L-arabinotransferase (LPS lipid A modification, periplasmic face of membrane))
   Undecaprenyl phosphate-4-amino-4-deoxy-L-arabinose + Heptosyl-glucosyl-heptosyl-heptosyl-kdo2-lipidA (glucosediamine) => Undecaprenyl phosphate + 4-Amino-4-deoxy-L-arabinose modified core oligosaccharide lipid A (G. metallireducens, variant 2)  (periplasm)

23. G. metallireducens core lipid A transport via ABC system (periplasm to extracellular)
   ATP [cytosol] + H2O [cytosol] + 4-Amino-4-deoxy-L-arabinose modified core oligosaccharide lipid A (G. metallireducens, variant 2) [periplasm] => ADP [cytosol] + H+ [cytosol] + Phosphate [cytosol] + 4-Amino-4-deoxy-L-arabinose modified core oligosaccharide lipid A (G. metallireducens, variant 2) [extracellular space]

24. Undecaprenyl phosphate transport (cytoplasm to periplasm)
   Undecaprenyl phosphate [periplasm] => Undecaprenyl phosphate [cytosol]

25. Undecaprenyl phosphate-L-Ara4FN transferase
   Undecaprenyl phosphate + Uridine 5''-diphospho-{beta}-4-deoxy-4-formamido-L-arabinose => Undecaprenyl phosphate-4-amino-4-formyl-L-arabinose + UDP  (cytosol)
   Genes: WP_013007702.1

26. Undecaprenyl phosphate-L-Ara4FN formylase
   H2O + Undecaprenyl phosphate-4-amino-4-formyl-L-arabinose => Formate + Undecaprenyl phosphate-4-amino-4-deoxy-L-arabinose  (cytosol)

27. Transport (cytoplasm to periplasm)
   Undecaprenyl phosphate-4-amino-4-deoxy-L-arabinose [cytosol] => Undecaprenyl phosphate-4-amino-4-deoxy-L-arabinose [periplasm]

28. UDP-N-2,N-3-di-(3-hydroxyacyl)glucosediamine pyrophosphatase
   H2O + UDP-2,3-bis(3-hydroxytetradecanoyl)glucosediamine => 2 H+ + UMP + 2,3-Bis(3-hydroxytetradecanoyl)-beta-D-glucosediamine 1-phosphate  (cytosol)

29. UDP-3-O-acetylglucosamine deacetylase, EC 3.5.1.108
   H2O + UDP-3-O-(3-hydroxytetradecanoyl)-N-acetylglucosamine => Acetate + UDP-3-O-(3-hydroxytetradecanoyl)-D-glucosamine  (cytosol)
   Genes: WP_013006793.1

30. UDP-3-O-(3-hydroxymyristoyl)glucosamine acyltransferase, EC 2.3.1.191
   (R)-3-Hydroxytetradecanoyl-[acyl-carrier protein] + UDP-3-O-(3-hydroxytetradecanoyl)-D-glucosamine => Acyl carrier protein + H+ + UDP-2,3-bis(3-hydroxytetradecanoyl)glucosamine  (cytosol)
   Genes: WP_013006866.1

31. Lipid A disaccaride synthase, EC 2.4.1.182
   2,3-Bis(3-hydroxytetradecanoyl)-beta-D-glucosaminyl 1-phosphate + UDP-2,3-bis(3-hydroxytetradecanoyl)glucosamine => H+ + Lipid A Disaccharide + UDP  (cytosol)
   Genes: WP_013008424.1

32. Tetraacyldisaccharide 4'kinase, EC 2.7.1.130
   ATP + Lipid A Disaccharide => ADP + H+ + 2,3,2'3'-Tetrakis(beta-hydroxymyristoyl)-D-glucosaminyl-1,6-beta-D-glucosamine 1,4'-bisphosphate  (cytosol)
   Genes: WP_013007090.1

33. UDP-sugar hydrolase, EC 3.6.1.54
   H2O + UDP-2,3-bis(3-hydroxytetradecanoyl)glucosamine => 2 H+ + 2,3-Bis(3-hydroxytetradecanoyl)-beta-D-glucosaminyl 1-phosphate + UMP  (cytosol)

34. Endotoxin Synthesis (myristoyl transferase), EC 2.3.1.243
   KDO(2)-lipid IV(A) with laurate + Myristoyl-ACP (n-C14:0ACP) => Acyl carrier protein + KDO(2)-lipid (A)  (cytosol)

35. Lipid A transport via ABC system (periplasm)
   ATP [cytosol] + H2O [cytosol] + KDO(2)-lipid (A) [cytosol] => ADP [cytosol] + H+ [cytosol] + Phosphate [cytosol] + KDO(2)-lipid (A) [periplasm]
   Genes: WP_013007077.1

36. Phosphoethanolamine transferase (c-C16:1)
   KDO(2)-lipid (A) + Phosphatidylethanolamine (dihexadec-9enoyl, n-C16:1) => 1,2-Diacyl-sn-glycerol (dihexadec-9-enoyl, n-C16:1) + Phosphoethanolamine KDO(2)-lipid (A)  (periplasm)

37. Phosphoethanolamine lipid A transport via ABC system (periplasm to extracellular)
   ATP [cytosol] + H2O [cytosol] + Phosphoethanolamine KDO(2)-lipid (A) [periplasm] => ADP [cytosol] + H+ [cytosol] + Phosphate [cytosol] + Phosphoethanolamine KDO(2)-lipid (A) [extracellular space]

38. Sedoheptulose 7-phosphate isomerase, EC 5.3.1.28
   Sedoheptulose 7-phosphate => D-Glycero-D-manno-heptose 7-phosphate  (cytosol)
   Genes: WP_013006986.1

39. D-glycero-D-manno-heptose 7-phosphate kinase
   ATP + D-Glycero-D-manno-heptose 7-phosphate => ADP + D-Glycero-D-manno-heptose 1,7-bisphosphate + H+  (cytosol)
   Genes: WP_013006987.1 or WP_013007253.1 or WP_013007255.1

40. D-glycero-D-manno-heptose 1,7-bisphosphate phosphatase
   D-Glycero-D-manno-heptose 1,7-bisphosphate + H2O => D-Glycero-D-manno-heptose 1-phosphate + Phosphate  (cytosol)
   Genes: WP_013006898.1

41. D-glycero-D-manno-hepose 1-phosphate adenyltransferase, EC 2.7.7.70
   ATP + D-Glycero-D-manno-heptose 1-phosphate + H+ => ADP-D-glycero-D-manno-heptose + Diphosphate  (cytosol)
   Genes: WP_013006987.1 or WP_013007253.1 or WP_013007255.1

42. ADP-D-glycero-D-manno-heptose epimerase, EC 5.1.3.20
   ADP-D-glycero-D-manno-heptose => ADP-L-glycero-D-manno-heptose  (cytosol)
   Genes: WP_013007689.1

43. UDP-N-acetylglucosamine 3-dehydrogenase, NAD-dependent
   NAD+ + UDP-N-acetyl-D-glucosamine <=> H+ + NADH + UDP-2-acetamido-2-deoxy-alpha-D-ribo-hexopyranos-3-ulose  (cytosol)
   Genes: WP_013006869.1

44. UDP-2-acetamido-2-deoxy-alpha-D-ribo-hexopyranos-3-ulose 3-aminotransferase
   L-Glutamate + UDP-2-acetamido-2-deoxy-alpha-D-ribo-hexopyranos-3-ulose <=> 2-Oxoglutarate + UDP-2-N-acetylglucose-2,3-diamine  (cytosol)
   Genes: WP_013006894.1

45. UDP-4''-ketopentose:UDP-4-amino-4-deoxy-L-arabinose aminotransferase, EC 2.6.1.87
   L-Glutamate + UDP-4-keto-pyranose <=> 2-Oxoglutarate + Uridine 5''-diphospho-{beta}-4-deoxy-4-amino-L-arabinose  (cytosol)
   Genes: WP_013007110.1

46. UDP-L-Ara4N formyltransferase, EC 2.1.2.13
   10-Formyltetrahydrofolate + Uridine 5''-diphospho-{beta}-4-deoxy-4-amino-L-arabinose => H+ + 5,6,7,8-Tetrahydrofolate + Uridine 5''-diphospho-{beta}-4-deoxy-4-formamido-L-arabinose  (cytosol)
   Genes: WP_013007845.1

47. UDP-glucuronate C-4'' decarboxylase, EC 1.1.1.305
   NAD+ + UDP-D-glucuronate => CO2 + NADH + UDP-4-keto-pyranose  (cytosol)
   Genes: WP_013007845.1